# Non-homologous end-joining - Tessaracoccus flavus
KEGG pathway tfl03450
Organism: Tessaracoccus flavus (Prokaryotes > Bacteria > Actinomycetota > Tessaracoccus)
Genes are placed on KEGG's reference pathway by orthology. The organism may not use every step.
Class: Genetic Information Processing > Replication and repair

[Genes]
RPIT_05385: Ku protein [K10979]
RPIT_00740: hypothetical protein [K01971; EC 6.5.1.1]
RPIT_05425: hypothetical protein [K01971; EC 6.5.1.1]
RPIT_13140: DNA ligase [K01971; EC 6.5.1.1]
RPIT_00175: DNA ligase [K01971; EC 6.5.1.1]
